Dafachronic acid biosynthesis in Brugia timori

Class: Steroid hormone biosynthesis. Proteins placed by automatic annotation (unreviewed entries).

Member: cholesterol 7-desaturase (EC 1.14.19.21). Genes: BTMF_LOCUS15156 (A0A3P7ZJ22)
  cholesterol + NADPH + O2 + H(+) = 7-dehydrocholesterol + NADP(+) + 2 H2O [RHEA:45024]
  cholesterol + NADH + O2 + H(+) = 7-dehydrocholesterol + NAD(+) + 2 H2O [RHEA:51644]
